A KEGG organism pathway
Organism: Cyclonatronum proteinivorum (Prokaryotes > Bacteria > Balneolota > Cyclonatronum)
Genes are placed on KEGG's reference pathway by orthology. The organism may not use every step.

## Reaction sequence 1
(1) Pyruvate + Thiamin diphosphate => 2-(alpha-Hydroxyethyl)thiamine diphosphate. Pyruvate + Thiamin diphosphate <=> 2-(alpha-Hydroxyethyl)thiamine diphosphate + CO2 (R00014, EC 1.2.4.1). Catalysed by pyruvate dehydrogenase E1 component subunit alpha: CYPRO_1777; pyruvate dehydrogenase E1 component subunit beta: CYPRO_1778.
(2) 2-(alpha-Hydroxyethyl)thiamine diphosphate + Enzyme N6-(lipoyl)lysine <=> [Dihydrolipoyllysine-residue acetyltransferase] S-acetyldihydrolipoyllysine + Thiamin diphosphate (R03270, EC 1.2.4.1). Catalysed by pyruvate dehydrogenase E1 component subunit alpha: CYPRO_1777; pyruvate dehydrogenase E1 component subunit beta: CYPRO_1778.
(3) [Dihydrolipoyllysine-residue acetyltransferase] S-acetyldihydrolipoyllysine <=> Acetyl-CoA + Enzyme N6-(dihydrolipoyl)lysine. Acetyl-CoA + Enzyme N6-(dihydrolipoyl)lysine <=> CoA + [Dihydrolipoyllysine-residue acetyltransferase] S-acetyldihydrolipoyllysine (R02569, EC 2.3.1.12). Catalysed by pyruvate dehydrogenase E2 component (dihydrolipoyllysine-residue acetyltransferase): CYPRO_1779.
  Alternative to steps 1-3: Pyruvate => Acetyl-CoA. Pyruvate + CoA + NAD+ <=> Acetyl-CoA + CO2 + NADH + H+ (R00209, EC 1.2.1.104). Catalysed by pyruvate dehydrogenase E1 component subunit alpha: CYPRO_1777; pyruvate dehydrogenase E1 component subunit beta: CYPRO_1778; dihydrolipoyl dehydrogenase: CYPRO_0545; pyruvate dehydrogenase E2 component (dihydrolipoyllysine-residue acetyltransferase): CYPRO_1779. Alternatively: 2 Reduced ferredoxin + Acetyl-CoA + CO2 + 2 H+ <=> 2 Oxidized ferredoxin + Pyruvate + CoA (R01196, EC 1.2.7.11). Catalysed by 2-oxoglutarate/2-oxoacid ferredoxin oxidoreductase subunit alpha: CYPRO_3295; 2-oxoglutarate/2-oxoacid ferredoxin oxidoreductase subunit beta: CYPRO_3294.
(4) Enzyme N6-(dihydrolipoyl)lysine <=> Enzyme N6-(lipoyl)lysine. Enzyme N6-(dihydrolipoyl)lysine + NAD+ <=> Enzyme N6-(lipoyl)lysine + NADH + H+ (R07618, EC 1.8.1.4). Catalysed by dihydrolipoyl dehydrogenase: CYPRO_0545.

## Reaction sequence 2
(1) Acetyl-CoA <=> Acetyl phosphate. Acetyl-CoA + Orthophosphate <=> CoA + Acetyl phosphate (R00230, EC 2.3.1.8). Catalysed by phosphate acetyltransferase: CYPRO_1593.
(2) Acetyl phosphate <=> Acetate. ATP + Acetate <=> ADP + Acetyl phosphate (R00315, EC 2.7.2.1). Catalysed by acetate kinase: CYPRO_1540.

## Reaction sequence 3
(1) Phosphoenolpyruvate + CO2 => Oxaloacetate. Orthophosphate + Oxaloacetate <=> H2O + Phosphoenolpyruvate + CO2 (R00345, EC 4.1.1.31). Catalysed by phosphoenolpyruvate carboxylase: CYPRO_0214, CYPRO_2898.
(2) Oxaloacetate <=> (S)-Malate. (S)-Malate + NAD+ <=> Oxaloacetate + NADH + H+ (R00342, EC 1.1.1.37). Catalysed by malate dehydrogenase: CYPRO_0073.

## Further reactions
  Phosphoenolpyruvate => Pyruvate. ATP + Pyruvate <=> ADP + Phosphoenolpyruvate (R00200, EC 2.7.1.40). Catalysed by pyruvate kinase: CYPRO_1373, CYPRO_2699.
  Acetyl phosphate => Acetate. Acetyl phosphate + H2O <=> Acetate + Orthophosphate (R00317, EC 3.6.1.7). Catalysed by acylphosphatase: CYPRO_1408.
  Acetyl-CoA + Formate <=> Pyruvate. Acetyl-CoA + Formate <=> CoA + Pyruvate (R00212, EC 2.3.1.54). Catalysed by formate C-acetyltransferase: CYPRO_1135.
  Acetate <=> Acetyl adenylate. ATP + Acetate <=> Diphosphate + Acetyl adenylate (R00316, EC 6.2.1.1). Catalysed by acetyl-CoA synthetase: CYPRO_0967, CYPRO_2231.
  Acetyl adenylate <=> Acetyl-CoA. Acetyl adenylate + CoA <=> AMP + Acetyl-CoA (R00236, EC 6.2.1.1). Catalysed by acetyl-CoA synthetase: CYPRO_0967, CYPRO_2231.
  Acetyl-CoA => Acetoacetyl-CoA. 2 Acetyl-CoA <=> CoA + Acetoacetyl-CoA (R00238, EC 2.3.1.9). Catalysed by acetyl-CoA C-acetyltransferase: CYPRO_0882.
  Acetyl-CoA => (S)-Malate. (S)-Malate + CoA <=> Acetyl-CoA + H2O + Glyoxylate (R00472, EC 2.3.3.9). Catalysed by malate synthase: CYPRO_2168.
  Acetyl-CoA => Malonyl-CoA. ATP + Acetyl-CoA + HCO3- <=> ADP + Orthophosphate + Malonyl-CoA (R00742, EC 6.4.1.2). Catalysed by acetyl-CoA carboxylase, biotin carboxylase subunit: CYPRO_1170, CYPRO_2097; acetyl-CoA carboxylase carboxyl transferase subunit alpha: CYPRO_1522; acetyl-CoA carboxylase carboxyl transferase subunit beta: CYPRO_1619; acetyl-CoA carboxylase biotin carboxyl carrier protein: CYPRO_1169.
  (R)-Lactate <=> Pyruvate. (R)-Lactate + NAD+ <=> Pyruvate + NADH + H+ (R00704, EC 1.1.1.28). Catalysed by D-lactate dehydrogenase: CYPRO_1505.
  Phosphoenolpyruvate => Pyruvate. Nucleoside triphosphate + Pyruvate <=> NDP + Phosphoenolpyruvate (R02320, EC 2.7.1.40). Catalysed by pyruvate kinase: CYPRO_1373, CYPRO_2699.
  Oxaloacetate <=> Phosphoenolpyruvate. GTP + Oxaloacetate <=> GDP + Phosphoenolpyruvate + CO2 (R00431, EC 4.1.1.32). Catalysed by phosphoenolpyruvate carboxykinase (GTP): CYPRO_2520.
  Oxaloacetate <=> Phosphoenolpyruvate. ITP + Oxaloacetate <=> IDP + Phosphoenolpyruvate + CO2 (R00726, EC 4.1.1.32). Catalysed by phosphoenolpyruvate carboxykinase (GTP): CYPRO_2520.
  (S)-Malate <=> Fumarate. (S)-Malate <=> Fumarate + H2O (R01082, EC 4.2.1.2). Catalysed by fumarate hydratase, class II: CYPRO_1400.
  Acetaldehyde <=> Acetyl-CoA. Acetaldehyde + CoA + NAD+ <=> Acetyl-CoA + NADH + H+ (R00228, EC 1.2.1.10). Catalysed by acetaldehyde dehydrogenase / alcohol dehydrogenase: CYPRO_2004.
  Acetaldehyde <=> Acetate. Acetaldehyde + NAD+ + H2O <=> Acetate + NADH + H+ (R00710, EC 1.2.1.3). Catalysed by aldehyde dehydrogenase (NAD+): CYPRO_1155, CYPRO_2064.
  Acetaldehyde <=> Acetate. Acetaldehyde + NADP+ + H2O <=> Acetate + NADPH + H+ (R00711, EC 1.2.1.-). Catalysed by aldehyde dehydrogenase: CYPRO_1289.
  Ethanol <=> Acetaldehyde. Ethanol + NAD+ <=> Acetaldehyde + NADH + H+ (R00754, EC 1.1.1.1). Catalysed by acetaldehyde dehydrogenase / alcohol dehydrogenase: CYPRO_2004.
  (R)-S-Lactoylglutathione => (R)-Lactate. (R)-S-Lactoylglutathione + H2O <=> Glutathione + (R)-Lactate (R01736, EC 3.1.2.6). Catalysed by hydroxyacylglutathione hydrolase: CYPRO_1570, CYPRO_1920.

The pathway described above: Pyruvate metabolism - Cyclonatronum proteinivorum
KEGG pathway cprv00620
Class: Metabolism > Carbohydrate metabolism

## Modules complete in this genome
  Phosphate acetyltransferase-acetate kinase pathway, acetyl-CoA => acetate (M00579)
  CAM (Crassulacean acid metabolism), dark (M00168)
  Pyruvate oxidation, pyruvate => acetyl-CoA (M00307)
